(R)-pantothenate biosynthesis in Eubacterium ramulus

Class: Cofactor biosynthesis. Proteins placed by automatic annotation (unreviewed entries).

Sub-pathway: (R)-pantoate from 3-methyl-2-oxobutanoate
Step 1 of 2: 3-methyl-2-oxobutanoate hydroxymethyltransferase (EC 2.1.2.11). Genes: panB (LG34_00870, A0A2V1JSI1)
  (6R)-5,10-methylene-5,6,7,8-tetrahydrofolate + 3-methyl-2-oxobutanoate + H2O = 2-dehydropantoate + (6S)-5,6,7,8-tetrahydrofolate [RHEA:11824]
Step 2 of 2: 2-dehydropantoate 2-reductase (EC 1.1.1.169). Genes: LG34_05620 (A0A2V1JQG6)
  (R)-pantoate + NADP(+) = 2-dehydropantoate + NADPH + H(+) [RHEA:16233]

Sub-pathway: beta-alanine from L-aspartate
Step 1 of 1: aspartate 1-decarboxylase (EC 4.1.1.11). Genes: panD (LG34_00880, A0A2V1JVQ1)
  L-aspartate + H(+) = beta-alanine + CO2 [RHEA:19497]

Sub-pathway: (R)-pantothenate from (R)-pantoate and beta-alanine
Step 1 of 1: pantoate--beta-alanine ligase (AMP-forming) (EC 6.3.2.1). Genes: panC (LG34_00875, A0A2V1JX04)
  (R)-pantoate + beta-alanine + ATP = (R)-pantothenate + AMP + diphosphate + H(+) [RHEA:10912]
